Pathway: Porphyrin metabolism - Exiguobacterium acetylicum
KEGG pathway eace00860
Organism: Exiguobacterium acetylicum (Prokaryotes > Bacteria > Bacilli > Exiguobacterium)
The steps and any description are KEGG's general ones. This genome's genes are matched to them by orthology.
Class: Metabolism > Metabolism of cofactors and vitamins

[Heme biosynthesis, bacteria, glutamyl-tRNA => coproporphyrin III => heme (module M00926, complete in this genome)]
1. L-Glutamyl-tRNA(Glu) => (S)-4-Amino-5-oxopentanoate. L-Glutamyl-tRNA(Glu) + NADPH + H+ <=> (S)-4-Amino-5-oxopentanoate + tRNA(Glu) + NADP+ (R04109, EC 1.2.1.70). Catalysed by glutamyl-tRNA reductase: hemA (KKI46_11850).
2. (S)-4-Amino-5-oxopentanoate => 5-Aminolevulinate. 5-Aminolevulinate <=> (S)-4-Amino-5-oxopentanoate (R02272, EC 5.4.3.8). Catalysed by glutamate-1-semialdehyde 2,1-aminomutase: KKI46_03625, hemL (KKI46_11830).
3. 5-Aminolevulinate => Porphobilinogen. 2 5-Aminolevulinate <=> Porphobilinogen + 2 H2O (R00036, EC 4.2.1.24). Catalysed by porphobilinogen synthase: hemB (KKI46_11835).
4. Porphobilinogen => Hydroxymethylbilane. 4 Porphobilinogen + H2O <=> Hydroxymethylbilane + 4 Ammonia (R00084, EC 2.5.1.61). Catalysed by hydroxymethylbilane synthase: hemC (KKI46_11845).
5. Hydroxymethylbilane => Uroporphyrinogen III. Hydroxymethylbilane <=> Uroporphyrinogen III + H2O (R03165, EC 4.2.1.75). Catalysed by uroporphyrinogen-III synthase: KKI46_11840.
6. Uroporphyrinogen III => Coproporphyrinogen III. Uroporphyrinogen III <=> Coproporphyrinogen III + 4 CO2 (R03197, EC 4.1.1.37). Catalysed by uroporphyrinogen decarboxylase: hemE (KKI46_03910).
7. Coproporphyrinogen III => Coproporphyrin III. Coproporphyrinogen III + 3 Oxygen <=> Coproporphyrin III + 3 Hydrogen peroxide (R04178, EC 1.3.3.15). Catalysed by protoporphyrinogen/coproporphyrinogen III oxidase: hemG (KKI46_03920).
8. Coproporphyrin III => Fe-coproporphyrin III. Fe-coproporphyrin III + 2 H+ <=> Coproporphyrin III + Fe2+ (R11329, EC 4.99.1.9). Catalysed by protoporphyrin/coproporphyrin ferrochelatase: hemH (KKI46_03915).
9. Fe-coproporphyrin III => Heme. Fe-coproporphyrin III + 2 Hydrogen peroxide <=> Heme + 2 CO2 + 4 H2O (R11522, EC 1.3.98.5). Catalysed by hydrogen peroxide-dependent heme synthase: KKI46_01355.

[Heme biosynthesis, plants and bacteria, glutamate => heme (module M00121, partly present)]
1. L-Glutamate => L-Glutamyl-tRNA(Glu). Reaction R05578. No gene is listed for this step.
2. L-Glutamyl-tRNA(Glu) => (S)-4-Amino-5-oxopentanoate. Reaction R04109 (hemA), as in step 1 of module M00926.
3. (S)-4-Amino-5-oxopentanoate => 5-Aminolevulinate. Reaction R02272 (KKI46_03625, hemL), as in step 2 of module M00926.
4. 5-Aminolevulinate => Porphobilinogen. Reaction R00036 (hemB), as in step 3 of module M00926.
5. Porphobilinogen => Hydroxymethylbilane. Reaction R00084 (hemC), as in step 4 of module M00926.
6. Hydroxymethylbilane => Uroporphyrinogen III. Reaction R03165 (KKI46_11840), as in step 5 of module M00926.
7. Uroporphyrinogen III => Coproporphyrinogen III. Reaction R03197 (hemE), as in step 6 of module M00926.
8. Coproporphyrinogen III => Protoporphyrinogen IX. Reaction R03220 or R06895. No gene is listed for this step.
9. Protoporphyrinogen IX => Protoporphyrin. Protoporphyrinogen IX + 3 Oxygen <=> Protoporphyrin + 3 Hydrogen peroxide (R03222, EC 1.3.3.4). Catalysed by protoporphyrinogen/coproporphyrinogen III oxidase: hemG.
10. Protoporphyrin => Heme. Protoporphyrin + Fe2+ <=> Heme + 2 H+ (R00310, EC 4.98.1.1). Catalysed by protoporphyrin/coproporphyrin ferrochelatase: hemH.

[Further reactions]
Cob(II)yrinate a,c diamide => Adenosyl cobyrinate a,c diamide. 2 ATP + 2 Cob(II)yrinate a,c diamide + [Reduced NADPH---hemoprotein reductase] <=> 2 Triphosphate + 2 Adenosyl cobyrinate a,c diamide + [Oxidized NADPH---hemoprotein reductase] (R12184, EC 2.5.1.17). Catalysed by cob(I)alamin adenosyltransferase: KKI46_05500.
Cob(I)yrinate a,c diamide => Adenosyl cobyrinate a,c diamide. Cob(I)yrinate a,c diamide + ATP <=> Adenosyl cobyrinate a,c diamide + Triphosphate (R05220, EC 2.5.1.17). Catalysed by cob(I)alamin adenosyltransferase: KKI46_05500.
Uroporphyrinogen I => Coproporphyrinogen I. Uroporphyrinogen I <=> Coproporphyrinogen I + 4 CO2 (R04972, EC 4.1.1.37). Catalysed by uroporphyrinogen decarboxylase: hemE.
Heme => Heme O. Heme + H2O + trans,trans-Farnesyl diphosphate <=> Heme O + Diphosphate (R07411, EC 2.5.1.141). Catalysed by heme o synthase: KKI46_11105.
Heme O => Heme A. Heme O + H2O + 2 Acceptor <=> Heme A + 2 Reduced acceptor (R07412, EC 1.17.99.9). Catalysed by heme a synthase: KKI46_11110.
Heme => 5-Oxo-delta-bilirubin + Fe2+. Heme + 5 Reduced acceptor + 4 Oxygen <=> 5-Oxo-delta-bilirubin + Fe2+ + Formaldehyde + 5 Acceptor + 4 H2O (R10468, EC 1.14.99.48). Catalysed by heme oxygenase (staphylobilin-producing): KKI46_08595, KKI46_16075.
Cob(I)alamin => Cobamide coenzyme. ATP + Cob(I)alamin <=> Triphosphate + Cobamide coenzyme (R01492, EC 2.5.1.17). Catalysed by cob(I)alamin adenosyltransferase: KKI46_05500.
Cobinamide => Adenosyl cobinamide. ATP + Cobinamide <=> Triphosphate + Adenosyl cobinamide (R07268, EC 2.5.1.17). Catalysed by cob(I)alamin adenosyltransferase: KKI46_05500.

[Modules complete in this genome]
Heme biosynthesis, bacteria, glutamyl-tRNA => coproporphyrin III => heme (M00926)
